A KEGG organism pathway
Organism: Sporosarcina psychrophila (Prokaryotes > Bacteria > Bacilli > Sporosarcina)
Genes are placed on KEGG's reference pathway by orthology. The organism may not use every step.

Reactions
* 5-Oxopentanoate <=> Glutarate. 5-Oxopentanoate + NAD+ + H2O <=> Glutarate + NADH + H+ (R02401, EC 1.2.1.20). Catalysed by succinate-semialdehyde dehydrogenase / glutarate-semialdehyde dehydrogenase: gabD (AZE41_14135), gabD (AZE41_18895).
* Crotonoyl-CoA => (S)-3-Hydroxybutanoyl-CoA. (S)-3-Hydroxybutanoyl-CoA <=> Crotonoyl-CoA + H2O (R03026, EC 4.2.1.17). Catalysed by enoyl-CoA hydratase: AZE41_14090.
* Acetoacetyl-CoA => Acetyl-CoA. 2 Acetyl-CoA <=> CoA + Acetoacetyl-CoA (R00238, EC 2.3.1.9). Catalysed by acetyl-CoA C-acetyltransferase: AZE41_15075, AZE41_19625.
* [Dihydrolipoyllysine-residue succinyltransferase] S-glutaryldihydrolipoyllysine => Glutaryl-CoA. Glutaryl-CoA + Enzyme N6-(dihydrolipoyl)lysine <=> CoA + [Dihydrolipoyllysine-residue succinyltransferase] S-glutaryldihydrolipoyllysine (R02571, EC 2.3.1.61). Catalysed by 2-oxoglutarate dehydrogenase E2 component (dihydrolipoamide succinyltransferase): AZE41_12145.
* Enzyme N6-(dihydrolipoyl)lysine => Enzyme N6-(lipoyl)lysine. Enzyme N6-(dihydrolipoyl)lysine + NAD+ <=> Enzyme N6-(lipoyl)lysine + NADH + H+ (R07618, EC 1.8.1.4). Catalysed by dihydrolipoyl dehydrogenase: AZE41_12400, AZE41_14005, AZE41_16290.
* D-Lysine <=> 6-Amino-2-oxohexanoate. D-Lysine + 2-Oxo acid <=> 6-Amino-2-oxohexanoate + D-Amino acid (R02851, EC 2.6.1.21). Catalysed by D-alanine transaminase: AZE41_07415.
* 4-Trimethylammoniobutanal => 4-Trimethylammoniobutanoate. 4-Trimethylammoniobutanal + NAD+ + H2O <=> 4-Trimethylammoniobutanoate + NADH + H+ (R03283, EC 1.2.1.3). Catalysed by aldehyde dehydrogenase (NAD+): AZE41_14080, AZE41_16535, AZE41_18795.

The pathway described above: Lysine degradation - Sporosarcina psychrophila
KEGG pathway spsy00310
Class: Metabolism > Amino acid metabolism
